autosomal dominant tubulointerstitial kidney disease 1
Mus musculus, Rat Genome Database disease ontology annotations

An autosomal dominant tubulointerstitial kidney disease characterized by elevated serum uric acid (hyperuricemia) due to low fractional excretion of uric acid, defective urinary concentrating ability, 'bland' urinary sediment, and progression to end-stage renal failure that has material basis in heterozygous mutation in the gene encoding uromodulin on chromosome 16p12.

Identifier: DOID:0061122
Synonyms: ADMCKD2; ADTKD1; familial gout-kidney disease; familial gouty nephropathy; familial juvenile gouty nephropathy; Familial Juvenile Hyperuricemic Nephropathy 1
Parent terms: is a autosomal dominant tubulointerstitial kidney disease; is a gout; is a cystic kidney disease
Evidence codes: ISO sequence orthology

Genes annotated directly (1):
- Umod (uromodulin): ISO from OMIM; ISO from ClinVar PMID:12471200; ISO PMID:12471200
